Oxidoreductases: acting on a sulfur group of donors (EC 1.8) in the metabolic network seed_Seed272620_3 of Klebsiella pneumoniae subsp. pneumoniae (strain ATCC 700721 / MGH 78578)

- Dihydrolipoamide:NAD+ oxidoreductase (rxn01241): (R)-lipoamide + NADH + H(+) <=> (R)-dihydrolipoamide + NAD(+) [cytoplasm]. Genes: peg.122. EC 1.8.1.4
- glutathione:NADP+ oxidoreductase (rxn00086): NADP(+) + 2 glutathione <=> NADPH + H(+) + glutathione disulfide [cytoplasm]. Genes: peg.3909. EC 1.8.1.7
- hydrogen-sulfide:NADP+ oxidoreductase (rxn00623): 3 NADPH + 4 H(+) + sulfite => hydrogen sulfide + 3 NADP(+) + 3 H2O [cytoplasm]. Genes: peg.3116 and peg.3117. EC 1.8.1.2
- protein-dithiol:NADP+ oxidoreductase (rxn06526): NADP(+) + Protein dithiol <=> NADPH + Protein disulfide [cytoplasm]. Genes: peg.4542. EC 1.8.1.8
- dihydrolipoylprotein:NAD+ oxidoreductase (rxn06493): NADH + Lipoylprotein => NAD(+) + Dihydrolipolprotein [cytoplasm]. Genes: peg.122 or (peg.3344 and peg.3345). EC 1.8.1.4
- adenosine 3',5'-bisphosphate,sulfite:oxidized-thioredoxin oxidoreductase (3'-phosphoadenosine-5'-phosphosulfate -forming) (rxn05239): 3'-phosphoadenylyl sulfate + Thioredoxin => adenosine 3',5'-bisphosphate + sulfite + trdox [cytoplasm]. Genes: peg.3115. EC 1.8.4.8
- NADPH:oxidized-thioredoxin oxidoreductase (rxn05289): NADP(+) + Thioredoxin <=> NADPH + trdox [cytoplasm]. Genes: peg.937 or peg.4319. EC 1.8.1.9
- AMP,sulfite:thioredoxin-disulfide oxidoreductase(adenosine-5'-phosphosulfate-forming) (rxn05256): adenosine 5'-phosphosulfate + Thioredoxin => AMP + sulfite + trdox [cytoplasm]. Genes: peg.3115. EC 1.8.4.10
- L-methionine:oxidized-thioredoxin S-oxidoreductase (rxn06077): L-methionine S-oxide + Thioredoxin <=> trdox + L-methionine + H2O [cytoplasm]. Genes: peg.4630. EC 1.8.4.13, 1.8.4.14
